Pathway: Fluorobenzoate degradation - Kitasatospora camelliae
KEGG pathway kcm00364
Organism: Kitasatospora camelliae (Prokaryotes > Bacteria > Actinomycetota > Kitasatospora)
Genes are placed on KEGG's reference pathway by orthology. The organism may not use every step.
Only part of this genome's gene assignments is listed here.
Class: Metabolism > Xenobiotics biodegradation and metabolism

Reactions
- 5-Fluoromuconolactone => 2-Maleylacetate. 5-Fluoromuconolactone + H2O <=> 2-Maleylacetate + Hydrofluoric acid (R08120, EC 3.1.1.45). Catalysed by carboxymethylenebutenolidase: ABWK59_33185.
- 4-Fluoromuconolactone => 2-Maleylacetate. 4-Fluoromuconolactone + H2O <=> 2-Maleylacetate + Hydrofluoric acid (R08121, EC 3.1.1.45). Catalysed by carboxymethylenebutenolidase: ABWK59_33185.
